Carbohydrate-active enzymes of one genome, by CAZy family (locus or protein name [GenBank protein]).
Glycoside Hydrolases (GH) in 26 proteins; GlycosylTransferases (GT) in 14 proteins; Polysaccharide Lyases (PL) in 4 proteins; Carbohydrate Esterases (CE) in 2 proteins; Carbohydrate-Binding Modules (CBM) in 3 proteins

GH1 (4): EB818_02510 [QAX72418.1]; EB818_06525 [QAX73152.1]; EB818_07965 (LacG) [QAX73387.1]; EB818_05300 [QAX72930.1]
GH2 (2): EB818_05450 [QAX72956.1]; EB818_06485 [QAX73144.1]
GH3 (1): EB818_05415 [QAX72949.1]
GH13 (2): EB818_08695 (TreC) [QAX73522.1]; EB818_08205 [QAX73432.1]
GH18 (1): EB818_07465 [QAX73308.1]
GH23 (1): EB818_04485 [QAX72778.1]
GH25 (1): EB818_02615 [QAX72438.1]
GH32 (1): EB818_07475 [QAX73310.1]
GH38 (1): EB818_06545 [QAX73156.1]
GH73 (5): EB818_07275 [QAX73272.1]; EB818_05110 [QAX72897.1]; EB818_03885 [QAX72674.1]; EB818_03430 [QAX72590.1]; EB818_03425 [QAX72589.1]
GH77 (1): EB818_05185 (MalQ) [QAX72909.1]
GH84 (1): EB818_06530 [QAX73153.1]
GH88 (1): EB818_02720 [QAX72456.1]
GH125 (1): EB818_06540 [QAX73155.1]
GH170 (1): EB818_05295 [QAX72929.1]
GHnc (1): EB818_08985 [QAX73577.1]
GT2 (5): EB818_03145 [QAX72535.1]; EB818_09025 [QAX73585.1]; EB818_03115 [QAX72530.1]; EB818_03130 [QAX72532.1]; EB818_02275 [QAX72378.1]
GT4 (3): EB818_02300 [QAX72383.1]; EB818_03110 [QAX72529.1]; EB818_02305 [QAX72384.1]
GT28 (1): EB818_06260 [QAX73102.1]
GT35 (1): EB818_05180 (GlgP) [QAX72908.1]
GT51 (3): EB818_08550 [QAX73497.1]; EB818_06800 [QAX73191.1]; EB818_00640 [QAX72090.1]
GT119 (1): EB818_02645 [QAX72443.1]
PL8 (1): EB818_03995 [QAX72693.1]
PL12 (1): EB818_02700 [QAX72453.1]
PL16 (2): EB818_03870 [QAX72671.1]; EB818_07705 [QAX73349.1]
CE4 (1): EB818_05520 [QAX72969.1]
CE9 (1): EB818_06970 (NagA) [QAX73219.1]
CBM41+CBM41+CBM48+GH13 (1): EB818_08195 [QAX73430.1]
CBM50 (1): EB818_02110 [QAX72350.1]

The entry described above is Streptococcus pyogenes TSPY208.